Organism: Ceratophyllum demersum
Source: MapMan bin assignment (PLAZA 5.0)

Genes assigned to this bin (3):
- CDE06G0789
- CDE07G1198
- CDE07G0363

MapMan bin: RNA biosynthesis > RNA polymerase II-dependent transcription > transcription co-activation > SAGA complex > SPT recruitment module > component SPT20/ADA5
Identifier: 15.3.4.3.3.3
Parent bin: RNA biosynthesis > RNA polymerase II-dependent transcription > transcription co-activation > SAGA complex > SPT recruitment module
